Fatty acid degradation - Polaromonas sp. JS666
KEGG pathway pol00071
Organism: Polaromonas sp. JS666 (Prokaryotes > Bacteria > Betaproteobacteria > Polaromonas)
Derived from the reference map by orthology, which does not show that the pathway is active here.
Class: Metabolism > Lipid metabolism

beta-Oxidation (module M00087, complete in this genome):
1) Palmitoyl-CoA => trans-Hexadec-2-enoyl-CoA. Palmitoyl-CoA + FAD <=> trans-Hexadec-2-enoyl-CoA + FADH2 (R01279, EC 1.3.8.7, 1.3.8.8). Catalysed by acyl-CoA dehydrogenase: Bpro_2961, Bpro_5265, Bpro_5275, Bpro_5284, Bpro_0583, Bpro_0590; long-chain-acyl-CoA dehydrogenase: Bpro_3014.
2) trans-Hexadec-2-enoyl-CoA <=> (S)-3-Hydroxyhexadecanoyl-CoA. (S)-3-Hydroxyhexadecanoyl-CoA <=> trans-Hexadec-2-enoyl-CoA + H2O (R04738, EC 4.2.1.17). Catalysed by enoyl-CoA hydratase: Bpro_1122; 3-hydroxyacyl-CoA dehydrogenase / enoyl-CoA hydratase / 3-hydroxybutyryl-CoA epimerase: Bpro_3016.
3) (S)-3-Hydroxyhexadecanoyl-CoA <=> 3-Oxopalmitoyl-CoA. (S)-3-Hydroxyhexadecanoyl-CoA + NAD+ <=> 3-Oxopalmitoyl-CoA + NADH + H+ (R04737, EC 1.1.1.35). Catalysed by 3-hydroxyacyl-CoA dehydrogenase / enoyl-CoA hydratase / 3-hydroxybutyryl-CoA epimerase: Bpro_3016; 3-hydroxyacyl-CoA dehydrogenase: Bpro_3956, Bpro_2573.
4) 3-Oxopalmitoyl-CoA <=> Tetradecanoyl-CoA + Acetyl-CoA. Tetradecanoyl-CoA + Acetyl-CoA <=> CoA + 3-Oxopalmitoyl-CoA (R03991, EC 2.3.1.16). Catalysed by acetyl-CoA acyltransferase: Bpro_2572, Bpro_3953.
5) Tetradecanoyl-CoA => trans-Tetradec-2-enoyl-CoA. Tetradecanoyl-CoA + FAD <=> trans-Tetradec-2-enoyl-CoA + FADH2 (R03990, EC 1.3.8.7, 1.3.8.8). Catalysed by acyl-CoA dehydrogenase: Bpro_2961, Bpro_5265, Bpro_5275, Bpro_5284, Bpro_0583, Bpro_0590; long-chain-acyl-CoA dehydrogenase: Bpro_3014.
6) trans-Tetradec-2-enoyl-CoA <=> (S)-3-Hydroxytetradecanoyl-CoA. (S)-3-Hydroxytetradecanoyl-CoA <=> trans-Tetradec-2-enoyl-CoA + H2O (R04740, EC 4.2.1.17). Catalysed by enoyl-CoA hydratase: Bpro_1122; 3-hydroxyacyl-CoA dehydrogenase / enoyl-CoA hydratase / 3-hydroxybutyryl-CoA epimerase: Bpro_3016.
7) (S)-3-Hydroxytetradecanoyl-CoA <=> 3-Oxotetradecanoyl-CoA. (S)-3-Hydroxytetradecanoyl-CoA + NAD+ <=> 3-Oxotetradecanoyl-CoA + NADH (R04739, EC 1.1.1.35). Catalysed by 3-hydroxyacyl-CoA dehydrogenase / enoyl-CoA hydratase / 3-hydroxybutyryl-CoA epimerase: Bpro_3016; 3-hydroxyacyl-CoA dehydrogenase: Bpro_3956, Bpro_2573.
8) 3-Oxotetradecanoyl-CoA <=> Lauroyl-CoA + Acetyl-CoA. Lauroyl-CoA + Acetyl-CoA <=> CoA + 3-Oxotetradecanoyl-CoA (R03858, EC 2.3.1.16). Catalysed by acetyl-CoA acyltransferase: Bpro_2572, Bpro_3953.
9) Lauroyl-CoA => 2-trans-Dodecenoyl-CoA. Lauroyl-CoA + FAD <=> 2-trans-Dodecenoyl-CoA + FADH2 (R03857, EC 1.3.8.7, 1.3.8.8). Catalysed by acyl-CoA dehydrogenase: Bpro_2961, Bpro_5265, Bpro_5275, Bpro_5284, Bpro_0583, Bpro_0590; long-chain-acyl-CoA dehydrogenase: Bpro_3014.
10) 2-trans-Dodecenoyl-CoA <=> (S)-3-Hydroxydodecanoyl-CoA. (S)-3-Hydroxydodecanoyl-CoA <=> 2-trans-Dodecenoyl-CoA + H2O (R04170, EC 4.2.1.17). Catalysed by enoyl-CoA hydratase: Bpro_1122; 3-hydroxyacyl-CoA dehydrogenase / enoyl-CoA hydratase / 3-hydroxybutyryl-CoA epimerase: Bpro_3016.
11) (S)-3-Hydroxydodecanoyl-CoA <=> 3-Oxododecanoyl-CoA. (S)-3-Hydroxydodecanoyl-CoA + NAD+ <=> 3-Oxododecanoyl-CoA + NADH + H+ (R04741, EC 1.1.1.35). Catalysed by 3-hydroxyacyl-CoA dehydrogenase / enoyl-CoA hydratase / 3-hydroxybutyryl-CoA epimerase: Bpro_3016; 3-hydroxyacyl-CoA dehydrogenase: Bpro_3956, Bpro_2573.
12) 3-Oxododecanoyl-CoA <=> Decanoyl-CoA + Acetyl-CoA. Decanoyl-CoA + Acetyl-CoA <=> CoA + 3-Oxododecanoyl-CoA (R04742, EC 2.3.1.16). Catalysed by acetyl-CoA acyltransferase: Bpro_2572, Bpro_3953.
13) Decanoyl-CoA => trans-Dec-2-enoyl-CoA. Decanoyl-CoA + FAD <=> trans-Dec-2-enoyl-CoA + FADH2 (R04754, EC 1.3.8.7, 1.3.8.8). Catalysed by acyl-CoA dehydrogenase: Bpro_2961, Bpro_5265, Bpro_5275, Bpro_5284, Bpro_0583, Bpro_0590; long-chain-acyl-CoA dehydrogenase: Bpro_3014.
14) trans-Dec-2-enoyl-CoA <=> (S)-Hydroxydecanoyl-CoA. (S)-Hydroxydecanoyl-CoA <=> trans-Dec-2-enoyl-CoA + H2O (R04744, EC 4.2.1.17). Catalysed by enoyl-CoA hydratase: Bpro_1122; 3-hydroxyacyl-CoA dehydrogenase / enoyl-CoA hydratase / 3-hydroxybutyryl-CoA epimerase: Bpro_3016.
15) (S)-Hydroxydecanoyl-CoA <=> 3-Oxodecanoyl-CoA. (S)-Hydroxydecanoyl-CoA + NAD+ <=> 3-Oxodecanoyl-CoA + NADH + H+ (R04743, EC 1.1.1.35). Catalysed by 3-hydroxyacyl-CoA dehydrogenase: Bpro_3956, Bpro_2573.
16) 3-Oxodecanoyl-CoA <=> Octanoyl-CoA + Acetyl-CoA. Octanoyl-CoA + Acetyl-CoA <=> CoA + 3-Oxodecanoyl-CoA (R03778, EC 2.3.1.16). Catalysed by acetyl-CoA acyltransferase: Bpro_2572, Bpro_3953.
17) Octanoyl-CoA => trans-Oct-2-enoyl-CoA. Octanoyl-CoA + FAD <=> trans-Oct-2-enoyl-CoA + FADH2 (R03777, EC 1.3.8.7, 1.3.8.8). Catalysed by acyl-CoA dehydrogenase: Bpro_2961, Bpro_5265, Bpro_5275, Bpro_5284, Bpro_0583, Bpro_0590; long-chain-acyl-CoA dehydrogenase: Bpro_3014.
18) trans-Oct-2-enoyl-CoA <=> (S)-3-Hydroxyoctanoyl-CoA. (S)-3-Hydroxyoctanoyl-CoA <=> trans-Oct-2-enoyl-CoA + H2O (R04746, EC 4.2.1.17). Catalysed by enoyl-CoA hydratase: Bpro_1122; 3-hydroxyacyl-CoA dehydrogenase / enoyl-CoA hydratase / 3-hydroxybutyryl-CoA epimerase: Bpro_3016.
19) (S)-3-Hydroxyoctanoyl-CoA <=> 3-Oxooctanoyl-CoA. (S)-3-Hydroxyoctanoyl-CoA + NAD+ <=> 3-Oxooctanoyl-CoA + NADH + H+ (R04745, EC 1.1.1.35). Catalysed by 3-hydroxyacyl-CoA dehydrogenase / enoyl-CoA hydratase / 3-hydroxybutyryl-CoA epimerase: Bpro_3016; 3-hydroxyacyl-CoA dehydrogenase: Bpro_3956, Bpro_2573.
20) 3-Oxooctanoyl-CoA <=> Hexanoyl-CoA + Acetyl-CoA. Hexanoyl-CoA + Acetyl-CoA <=> CoA + 3-Oxooctanoyl-CoA (R04747, EC 2.3.1.16). Catalysed by acetyl-CoA acyltransferase: Bpro_2572, Bpro_3953.
21) Hexanoyl-CoA => trans-Hex-2-enoyl-CoA. Hexanoyl-CoA + FAD <=> trans-Hex-2-enoyl-CoA + FADH2 (R04751, EC 1.3.8.1, 1.3.8.7, 1.3.8.8). Catalysed by butyryl-CoA dehydrogenase: Bpro_4185; acyl-CoA dehydrogenase: Bpro_2961, Bpro_5265, Bpro_5275, Bpro_5284, Bpro_0583, Bpro_0590; long-chain-acyl-CoA dehydrogenase: Bpro_3014.
22) trans-Hex-2-enoyl-CoA <=> (S)-Hydroxyhexanoyl-CoA. (S)-Hydroxyhexanoyl-CoA <=> trans-Hex-2-enoyl-CoA + H2O (R04749, EC 4.2.1.17). Catalysed by enoyl-CoA hydratase: Bpro_1122; 3-hydroxyacyl-CoA dehydrogenase / enoyl-CoA hydratase / 3-hydroxybutyryl-CoA epimerase: Bpro_3016.
23) (S)-Hydroxyhexanoyl-CoA <=> 3-Oxohexanoyl-CoA. (S)-Hydroxyhexanoyl-CoA + NAD+ <=> 3-Oxohexanoyl-CoA + NADH + H+ (R04748, EC 1.1.1.35). Catalysed by 3-hydroxyacyl-CoA dehydrogenase / enoyl-CoA hydratase / 3-hydroxybutyryl-CoA epimerase: Bpro_3016; 3-hydroxyacyl-CoA dehydrogenase: Bpro_3956, Bpro_2573.
24) 3-Oxohexanoyl-CoA <=> Butanoyl-CoA + Acetyl-CoA. Acetyl-CoA + Butanoyl-CoA <=> CoA + 3-Oxohexanoyl-CoA (R01177, EC 2.3.1.16, 2.3.1.9). Catalysed by acetyl-CoA C-acetyltransferase: Bpro_3113, Bpro_2140, Bpro_3015, Bpro_4187, Bpro_2572, Bpro_1577; acetyl-CoA acyltransferase: Bpro_2572, Bpro_3953.
25) Butanoyl-CoA => Crotonoyl-CoA. Butanoyl-CoA + FAD <=> FADH2 + Crotonoyl-CoA (R01175, EC 1.3.8.1, 1.3.8.7). Catalysed by butyryl-CoA dehydrogenase: Bpro_4185; acyl-CoA dehydrogenase: Bpro_2961, Bpro_5265, Bpro_5275, Bpro_5284, Bpro_0583, Bpro_0590.
26) Crotonoyl-CoA <=> (S)-3-Hydroxybutanoyl-CoA. (S)-3-Hydroxybutanoyl-CoA <=> Crotonoyl-CoA + H2O (R03026, EC 4.2.1.17). Catalysed by enoyl-CoA hydratase: Bpro_1122; 3-hydroxyacyl-CoA dehydrogenase / enoyl-CoA hydratase / 3-hydroxybutyryl-CoA epimerase: Bpro_3016.
27) (S)-3-Hydroxybutanoyl-CoA <=> Acetoacetyl-CoA. (S)-3-Hydroxybutanoyl-CoA + NAD+ <=> Acetoacetyl-CoA + NADH + H+ (R01975, EC 1.1.1.35). Catalysed by 3-hydroxyacyl-CoA dehydrogenase / enoyl-CoA hydratase / 3-hydroxybutyryl-CoA epimerase: Bpro_3016; 3-hydroxyacyl-CoA dehydrogenase: Bpro_3956, Bpro_2573.
28) Acetoacetyl-CoA <=> Acetyl-CoA. 2 Acetyl-CoA <=> CoA + Acetoacetyl-CoA (R00238, EC 2.3.1.16, 2.3.1.9). Catalysed by acetyl-CoA C-acetyltransferase: Bpro_3113, Bpro_2140, Bpro_3015, Bpro_4187, Bpro_2572, Bpro_1577; acetyl-CoA acyltransferase: Bpro_2572, Bpro_3953.

Further reactions:
  Hexadecanoic acid <=> Palmitoyl-CoA. ATP + Hexadecanoic acid + CoA <=> AMP + Palmitoyl-CoA + Diphosphate (R01280, EC 6.2.1.3). Catalysed by long-chain-fatty-acid---CoA ligase: Bpro_4543, Bpro_3837, Bpro_0604, Bpro_4225, Bpro_5287.
  (S)-3-Hydroxybutanoyl-CoA <=> (R)-3-Hydroxybutanoyl-CoA (R03276, EC 5.1.2.3). Catalysed by 3-hydroxyacyl-CoA dehydrogenase / enoyl-CoA hydratase / 3-hydroxybutyryl-CoA epimerase: Bpro_3016.
  Glutaryl-CoA => Crotonoyl-CoA. Glutaryl-CoA + FAD <=> FADH2 + Crotonoyl-CoA + CO2 (R02487, EC 1.3.8.6). Catalysed by glutaryl-CoA dehydrogenase: Bpro_1671.
  Primary alcohol <=> Aldehyde. Primary alcohol + NAD+ <=> Aldehyde + NADH + H+ (R00623, EC 1.1.1.1). Catalysed by S-(hydroxymethyl)glutathione dehydrogenase / alcohol dehydrogenase: Bpro_3129; alcohol dehydrogenase, propanol-preferring: Bpro_5563, Bpro_1201.
  Aldehyde <=> Fatty acid. Aldehyde + NAD+ + H2O <=> Fatty acid + NADH + H+ (R00631, EC 1.2.1.3). Catalysed by aldehyde dehydrogenase (NAD+): Bpro_5303, Bpro_2290, Bpro_0091, Bpro_0055, Bpro_2450.
  Oxidized rubredoxin => Reduced rubredoxin. 2 Reduced rubredoxin + NAD+ + H+ <=> 2 Oxidized rubredoxin + NADH (R02000, EC 1.18.1.1, 1.18.1.3). Catalysed by 3-phenylpropionate/trans-cinnamate dioxygenase ferredoxin reductase component: Bpro_5300, Bpro_5151; rubredoxin---NAD+ reductase: Bpro_4857, Bpro_4853.

Modules complete in this genome:
  beta-Oxidation, acyl-CoA synthesis (M00086)
  beta-Oxidation (M00087)
